Pyruvate metabolism in Actinoalloteichus hoggarensis DSM 45943
Subsystem of EMBL GEMs Actinoalloteichus hoggarensis DSM 45943, a genome-scale metabolic model of Actinoalloteichus hoggarensis DSM 45943. It holds 7 reactions and 6 genes.
The model file names no subsystems; reactions are grouped by the subsystem or pathway that their identifiers have in BiGG, VMH, KEGG or MetaCyc, so a group may be only a fragment of its pathway.

1. Acetate kinase (ACKr), EC 2.7.2.15
   Acetate + ATP <-> Acetyl phosphate + ADP  (cytosol)
   Genes: WP_093941298.1

2. Acetyl-CoA synthetase (ACS), EC 6.2.1.1
   Acetate + ATP + CoA -> Acetyl-CoA + AMP + Diphosphate  (cytosol)
   Genes: WP_093939649.1 or WP_093939726.1 or WP_093942177.1

3. Alcohol dehydrogenase (ethanol) (ALCD2x), EC 1.1.1.71
   Ethanol + NAD+ <-> Acetaldehyde + H+ + NADH  (cytosol)
   Genes: WP_093941572.1

4. Lactate racemase (LacR), EC 5.1.2.1
   L-Lactate <-> D-Lactate  (cytosol)

5. D-Lactaldehyde NAD+ oxidoreductase (glutathione-formylating) (LALDO)
   Reduced glutathione + D-Lactaldehyde + NAD+ <-> H+ + (R)-S-Lactoylglutathione + NADH  (cytosol)

6. Oxaloacetate decarboxylase (OAADC), EC 4.1.1.3
   H+ + Oxaloacetate -> CO2 + Pyruvate  (cytosol)
   Genes: WP_093940788.1

7. Pyruvate decarboxylase (PYRDC), EC 4.1.1.1
   H+ + Pyruvate -> Acetaldehyde + CO2  (cytosol)
   Genes: WP_093941572.1

Genes: WP_093941298.1, WP_093939649.1, WP_093939726.1, WP_093942177.1, WP_093941572.1, WP_093940788.1